AGORA2 Emergencia timonensis DSM 101844: tRNA Charging
Organism: Emergencia timonensis DSM 101844
3 reactions and 3 genes.

1. Prolyl-tRNA synthetase, EC 6.1.1.15
   ATP + L-proline + tRNA(Pro) => AMP + Diphosphate + L-Prolyl-tRNA(Pro)  (cytosol)
   Genes: BN6539_RS01785

2. glutamyl-tRNA reductase, EC 1.2.1.70
   L-Glutamyl-tRNA(Glu) + H+ + NADPH => L-Glutamate 1-semialdehyde + NADP+ + tRNA (Glu)  (cytosol)
   Genes: BN6539_RS18105

3. Glutamyl-tRNA synthetase, EC 6.1.1.17
   ATP + L-glutamate + tRNA (Glu) => AMP + L-Glutamyl-tRNA(Glu) + Diphosphate  (cytosol)
   Genes: BN6539_RS08420